IMP biosynthesis via salvage pathway in Pachycephala philippinensis

Class: Purine metabolism. Proteins placed by automatic annotation (unreviewed entries).

Sub-pathway: IMP from hypoxanthine
Step 1 of 1: hypoxanthine phosphoribosyltransferase (EC 2.4.2.8). Genes: Prtfdc1 (PACPHI_R06588, A0A7K9PYU0)
  IMP + diphosphate = hypoxanthine + 5-phospho-alpha-D-ribose 1-diphosphate [RHEA:17973]
Step 1 of 1: hypoxanthine phosphoribosyltransferase (EC 2.4.2.8). Genes: Hprt1 (PACPHI_R12806, A0A7K9PWU7)
  IMP + diphosphate = hypoxanthine + 5-phospho-alpha-D-ribose 1-diphosphate [RHEA:17973]
  GMP + diphosphate = guanine + 5-phospho-alpha-D-ribose 1-diphosphate [RHEA:25424]

Not placed at a step:
Other members. Genes: Ampd1 (PACPHI_R10337, A0A7K9PGA7), Ampd2_0 (PACPHI_R02540, A0A7K9PLQ6)
